# Amino sugar and nucleotide sugar metabolism - Streptomyces griseofuscus
KEGG pathway sgf00520
Organism: Streptomyces griseofuscus (Prokaryotes > Bacteria > Actinomycetota > Streptomyces)
Projected from a reference pathway through KEGG orthologs, so not all of it need apply to this organism.
Class: Metabolism > Glycan biosynthesis and metabolism

## UDP-MurNAc biosynthesis, Fru-6P => UDP-MurNAc (module M00995, complete in this genome)
1) D-Fructose 6-phosphate => D-Glucosamine 6-phosphate. L-Glutamine + D-Fructose 6-phosphate <=> L-Glutamate + D-Glucosamine 6-phosphate (R00768, EC 2.6.1.16). Catalysed by glutamine---fructose-6-phosphate transaminase (isomerizing): glmS_2 (HEP81_03220), glmS_3 (HEP81_05008).
2) D-Glucosamine 6-phosphate <=> alpha-D-Glucosamine 1-phosphate. alpha-D-Glucosamine 1-phosphate <=> D-Glucosamine 6-phosphate (R02060, EC 5.4.2.10). Catalysed by phosphoglucosamine mutase: HEP81_03223.
3) alpha-D-Glucosamine 1-phosphate => N-Acetyl-alpha-D-glucosamine 1-phosphate. Acetyl-CoA + alpha-D-Glucosamine 1-phosphate <=> CoA + N-Acetyl-alpha-D-glucosamine 1-phosphate (R05332, EC 2.3.1.157). Catalysed by bifunctional UDP-N-acetylglucosamine pyrophosphorylase / glucosamine-1-phosphate N-acetyltransferase: glmU (HEP81_04528).
4) N-Acetyl-alpha-D-glucosamine 1-phosphate => UDP-N-acetyl-alpha-D-glucosamine. UTP + N-Acetyl-alpha-D-glucosamine 1-phosphate <=> Diphosphate + UDP-N-acetyl-alpha-D-glucosamine (R00416, EC 2.7.7.23). Catalysed by bifunctional UDP-N-acetylglucosamine pyrophosphorylase / glucosamine-1-phosphate N-acetyltransferase: glmU.
5) UDP-N-acetyl-alpha-D-glucosamine => UDP-N-acetyl-3-(1-carboxyvinyl)-D-glucosamine. Phosphoenolpyruvate + UDP-N-acetyl-alpha-D-glucosamine <=> UDP-N-acetyl-3-(1-carboxyvinyl)-D-glucosamine + Orthophosphate (R00660, EC 2.5.1.7). Catalysed by UDP-N-acetylglucosamine 1-carboxyvinyltransferase: HEP81_01986, murA_1 (HEP81_04877), murA_2 (HEP81_08017).
6) UDP-N-acetyl-3-(1-carboxyvinyl)-D-glucosamine => UDP-N-acetylmuramate. UDP-N-acetylmuramate + NAD+ <=> UDP-N-acetyl-3-(1-carboxyvinyl)-D-glucosamine + NADH + H+ (R03191, EC 1.3.1.98). Catalysed by UDP-N-acetylmuramate dehydrogenase: HEP81_03289. Alternatively: UDP-N-acetylmuramate + NADP+ <=> UDP-N-acetyl-3-(1-carboxyvinyl)-D-glucosamine + NADPH + H+ (R03192, EC 1.3.1.98). Catalysed by UDP-N-acetylmuramate dehydrogenase: HEP81_03289.

## Further reactions
1,6-Anhydro-N-acetyl-beta-muramate => N-Acetylmuramic acid 6-phosphate. ATP + 1,6-Anhydro-N-acetyl-beta-muramate + H2O <=> ADP + N-Acetylmuramic acid 6-phosphate (R12755, EC 2.7.1.170). Catalysed by anhydro-N-acetylmuramic acid kinase: HEP81_01221.
Chitin => N-Acetyl-D-glucosamine. Chitin + H2O <=> N-Acetyl-D-glucosamine + Chitin (R01206, EC 3.2.1.14). Catalysed by chitinase: HEP81_02671.
N-Acetyl-D-glucosamine => N-Acetyl-D-glucosamine 6-phosphate. Protein N(pi)-phospho-L-histidine + N-Acetyl-D-glucosamine <=> Protein histidine + N-Acetyl-D-glucosamine 6-phosphate (R05199, EC 2.7.1.193). Catalysed by sugar PTS system EIIA component: HEP81_06406; N-acetylglucosamine PTS system EIICBA or EIICB component: HEP81_04916, HEP81_04917.
Chitin => Chitobiose. Chitin + H2O <=> Chitobiose + Chitin (R02334, EC 3.2.1.14). Catalysed by chitinase: HEP81_02671.
N-Acetylmuramic acid 6-phosphate <=> N-Acetyl-D-glucosamine 6-phosphate. (R)-Lactate + N-Acetyl-D-glucosamine 6-phosphate <=> N-Acetylmuramic acid 6-phosphate + H2O (R08555, EC 4.2.1.126). Catalysed by N-acetylmuramic acid 6-phosphate etherase: murQ (HEP81_04251).
N-Acetylmuramate => N-Acetylmuramic acid 6-phosphate. N-Acetylmuramate + Protein N(pi)-phospho-L-histidine <=> N-Acetylmuramic acid 6-phosphate + Protein histidine (R08559, EC 2.7.1.192). Catalysed by sugar PTS system EIIA component: HEP81_06406.
D-Glucose => alpha-D-Glucose 6-phosphate. Protein N(pi)-phospho-L-histidine + D-Glucose <=> Protein histidine + alpha-D-Glucose 6-phosphate (R02738, EC 2.7.1.199). Catalysed by sugar PTS system EIIA component: HEP81_06406.

## Compounds on the reference map, across all species
UDP-glucose; D-Glucose; UDP-N-acetyl-alpha-D-glucosamine; UDP-alpha-D-galactose; D-Fructose 6-phosphate; D-Fructose; GDP-mannose; D-Glucose 1-phosphate; N-Acetyl-D-glucosamine; D-Mannose; UDP-glucuronate; D-Xylose; UDP-D-xylose; D-Glucuronate; UDP-N-acetyl-D-galactosamine; D-Arabinose; L-Arabinose; alpha-D-Glucose; D-Mannose 6-phosphate; GDP-L-fucose; D-Glucosamine; D-Galacturonate; D-Glucosamine 6-phosphate; N-Acetyl-D-glucosamine 6-phosphate; GDP-glucose; alpha-D-Galactose 1-phosphate; Chitin; ADP-glucose; CDP-glucose; UDP-D-galacturonate; D-Mannose 1-phosphate; N-Acetyl-D-mannosamine; alpha-D-Glucose 6-phosphate; Pectin; Chitosan; dTDP-glucose; UDP-L-arabinose; GDP-D-mannuronate; alpha-D-Galactose; L-Fucose; UDP-N-acetylmuramate; N-Acetyl-D-galactosamine; UDP-N-acetyl-D-mannosamine; UDP-apiose; Chitobiose; D-Galactosamine; GDP-L-galactose; 1,4-beta-D-Xylan; Arabinan; N-Acetylmuramate; L-Fucose 1-phosphate; UDP-alpha-D-galactofuranose; alpha-D-Xylose 1-phosphate; beta-L-Arabinose 1-phosphate; 1-Phospho-alpha-D-galacturonate; N-Acetyl-D-mannosamine 6-phosphate; N-Acetyl-alpha-D-glucosamine 1-phosphate; UDP-N-acetyl-3-(1-carboxyvinyl)-D-glucosamine; D-Glucuronate 1-phosphate; D-Glucosaminide; alpha-D-Glucosamine 1-phosphate; N-Acetyl-D-galactosamine 6-phosphate; D-Galactosamine 6-phosphate; UDP-6-sulfoquinovose; GDP-L-gulose; alpha-D-Arabinopyranose 1-phosphate; N-Acetylmuramic acid 6-phosphate; GDP-D-arabinopyranose; N-Acetyl-alpha-D-galactosamine 1-phosphate; UDP-L-arabinofuranose; 1,6-Anhydro-N-acetyl-beta-muramate; N-Acetylmuramic acid alpha-1-phosphate; alpha-D-Galactosamine 1-phosphate

## Modules complete in this genome
UDP-Glc biosynthesis, Glc => UDP-Glc (M00549)
UDP-Gal biosynthesis, Gal => UDP-Gal (M00554)
UDP-GlcNAc biosynthesis, prokaryotes, Fru-6P => UDP-GlcNAc (M00909)
UDP-MurNAc biosynthesis, Fru-6P => UDP-MurNAc (M00995)
GDP-Man biosynthesis, Fru-6P => GDP-Man (M01000)

## Related pathways
Glycolysis / Gluconeogenesis; Pentose and glucuronate interconversions; Fructose and mannose metabolism; Galactose metabolism; Ascorbate and aldarate metabolism; Starch and sucrose metabolism; Streptomycin biosynthesis; Polyketide sugar unit biosynthesis; Acarbose and validamycin biosynthesis; Biosynthesis of various nucleotide sugars; Peptidoglycan biosynthesis
